Toluene degradation - Sulfurimicrobium lacus skT11
KEGG pathway slac00623
Organism: Sulfurimicrobium lacus skT11 (Prokaryotes > Bacteria > Betaproteobacteria > Sulfurimicrobium)
Genes are placed on KEGG's reference pathway by orthology. The organism may not use every step.
Only part of this genome's gene assignments is listed here.
Class: Metabolism > Xenobiotics biodegradation and metabolism

Reactions:
  3-Chloro-2-methyldienelactone => 3-Chloro-2-methylmaleylacetate. 3-Chloro-2-methyldienelactone + H2O <=> 3-Chloro-2-methylmaleylacetate (R09220, EC 3.1.1.45). Catalysed by carboxymethylenebutenolidase: SKTS_16670.
  2-Chloro-5-methyl-cis-dienelactone => 2-Chloro-5-methylmaleylacetate. 2-Chloro-5-methyl-cis-dienelactone + H2O <=> 2-Chloro-5-methylmaleylacetate (R09222, EC 3.1.1.45). Catalysed by carboxymethylenebutenolidase: SKTS_16670.
